L-proline degradation into L-glutamate in Kwoniella heveanensis BCC8398

Class: Amino-acid degradation. Proteins placed by automatic annotation (unreviewed entries).

Sub-pathway: L-glutamate from L-proline
Step 2 of 2: L-glutamate gamma-semialdehyde dehydrogenase (EC 1.2.1.88). Genes: I316_03663 (A0A1B9GUE2)
  L-glutamate 5-semialdehyde + NAD(+) + H2O = L-glutamate + NADH + 2 H(+) [RHEA:30235]
